Polypeptide chain elongation in Acetobacter orientalis

Class: Protein biosynthesis. Proteins placed by automatic annotation (unreviewed entries).

Other members. Genes: efp (Abor_006_045, A0A252C380)
